L-tyrosine degradation I in Penicillium steckii
Subsystem of Psteckii (Penicillium-GEMs), a genome-scale metabolic model of Penicillium steckii. It holds 3 reactions and 3 genes.
The model file names no subsystems; reactions are grouped by the subsystem or pathway that their identifiers have in BiGG, VMH, KEGG or MetaCyc, so a group may be only a fragment of its pathway.

reaction | equation | compartment | EC | gene rule | PMID
HOMOGENTISATE-12-DIOXYGENASE-RXN: no name ENZRXN-12569 | homogentisate + oxygen -> H+ + 4-maleyl-acetoacetate | CCO-CYTOSOL | - | PENSP13T00000000200 | -
MALEYLACETOACETATE-ISOMERASE-RXN: no name ENZRXN-12574 | 4-maleyl-acetoacetate -> 4-fumaryl-acetoacetate | CCO-CYTOSOL | - | PENSP13T00000008391 | -
FUMARYLACETOACETASE-RXN: no name ENZRXN-12576 | 4-fumaryl-acetoacetate + H2O -> acetoacetate + fumarate + H+ | CCO-CYTOSOL | - | PENSP13T00000007709 | -